Menaquinone biosynthesis in Streptomyces mutabilis

Class: Quinol/quinone metabolism. Proteins placed by automatic annotation (unreviewed entries).

Sub-pathway: menaquinol from 1,4-dihydroxy-2-naphthoate
Step 2 of 2: demethylmenaquinone methyltransferase (EC 2.1.1.163). Genes: menG (FM21_26685, A0A086MZM6)
  a 2-demethylmenaquinol + S-adenosyl-L-methionine = a menaquinol + S-adenosyl-L-homocysteine + H(+) [RHEA:42640]

Not placed at a step:
Member: futalosine hydrolase (EC 3.2.2.26). Genes: mqnB (FM21_27890, A0A086N093)
  futalosine + H2O = dehypoxanthine futalosine + hypoxanthine [RHEA:25904]
Member: aminodeoxyfutalosine synthase (EC 2.5.1.120). Genes: mqnE (FM21_27065, A0A086MZU5)
  3-[(1-carboxyvinyl)-oxy]benzoate + S-adenosyl-L-methionine + H2O = 6-amino-6-deoxyfutalosine + hydrogencarbonate + L-methionine + H(+) [RHEA:33075]
Member: cyclic dehypoxanthinyl futalosine synthase (EC 1.21.98.1). Genes: mqnC (FM21_26715, A0A086MZN2)
  dehypoxanthine futalosine + S-adenosyl-L-methionine = cyclic dehypoxanthinylfutalosinate + 5'-deoxyadenosine + L-methionine + H(+) [RHEA:33083]
Member: 5,8-dihydroxy-2-naphthoate synthase (EC 4.1.99.29). Genes: mqnD (FM21_27895, A0A086N094)
  cyclic dehypoxanthinylfutalosinate = 1,4-dihydroxy-6-naphthoate + dihydroxyacetone [RHEA:33087]
Member: chorismate dehydratase (EC 4.2.1.151). Genes: mqnA (FM21_26995, A0A086MZT1)
  chorismate = 3-[(1-carboxyvinyl)-oxy]benzoate + H2O [RHEA:40051]
